# Solute transport > carrier-mediated transport > MFS-type transporter superfamily > organic phosphate/glycerol-3-phosphate permease *(G3P)

Organism: Solanum tuberosum
Source: MapMan bin assignment (Mercator4 v7, UniTato)

Genes assigned to this bin (4):
Soltu.DM.03G015030, Soltu.DM.06G012540, Soltu.DM.06G018210, Soltu.DM.12G027820

Identifier: 24.2.2.6
Parent bin: Solute transport > carrier-mediated transport > MFS-type transporter superfamily
